# Amino acid metabolism > biosynthesis > aspartate family > aspartate-derived amino acids > methionine > salvage pathway > trifunctional methylthioribulose-1-phosphate dehydratase/enolase/phosphatase (DEP)

Organism: Triticum dicoccoides
Source: MapMan bin assignment (PLAZA 5.0)

Genes assigned to this bin (4):
- LOC119300312 (probable bifunctional methylthioribulose-1-phosphate dehydratase/enolase-phosphatase E1)
- TRIDC3AG010160
- TRIDC3BG013800
- TRIDC5BG017190

Identifier: 4.1.2.2.6.4.4
Parent bin: Amino acid metabolism > biosynthesis > aspartate family > aspartate-derived amino acids > methionine > salvage pathway
